Circadian rhythm - fly - Anopheles albimanus
KEGG pathway aali04711
Organism: Anopheles albimanus (Eukaryotes > Animals > Insects > Diptera)
Derived from the reference map by orthology, which does not show that the pathway is active here.
Class: Organismal Systems > Environmental adaptation

[Interactions and regulation (reference wiring, genes placed by orthology)]
  sgg phosphorylates tim.
  tim activates the complex of tim + 118457079 [CSNK1E].
  The complex of tim + 118457079 [CSNK1E] changes state to the complex of 118457079 [CSNK1E] + tim.
  The complex of 118457079 [CSNK1E] + tim changes state to 118457079 [CSNK1E].
  118457079 [CSNK1E] inhibits 118466938 [ARNTL].
  118466938 [ARNTL] induces expression of cwo, 118456271 [VRI], Pdp1 and tim.
  Pdp1 induces expression of 118466938 [ARNTL].
  118456271 [VRI] represses expression of 118466938 [ARNTL].

[Genes]
  118457079: casein kinase I-like isoform X1 [K08960; EC 2.7.11.1]
  Bdbt (118460203): uncharacterized protein LOC118460203 [K27238]
  118457493: LSM12 homolog A-like [K23643]
  tim (118460714): protein timeless-like isoform X1 [K12074]
  118466938: uncharacterized protein LOC118466938 isoform X1 [K02296]
  cwo (118460419): transcription factor cwo-like isoform X1 [K27237]
  118456271: probable basic-leucine zipper transcription factor N isoform X1 [K12114]
  Pdp1 (118462954): protein giant-like isoform X1 [K09057]
  sgg (118456706): mitogen-activated protein kinase kinase kinase 1-like isoform X1 [K03083; EC 2.7.11.26]
